One subsystem of EMBL GEMs Streptomyces auratus AGR0001, a genome-scale metabolic model of Streptomyces auratus AGR0001: 6 reactions and 3 genes.
The model file names no subsystems; reactions are grouped by the subsystem or pathway that their identifiers have in BiGG, VMH, KEGG or MetaCyc, so a group may be only a fragment of its pathway.

1. 4 hydroxybenzoate NADPHoxygen oxidoreductase  3 hydroxylating, EC 1.14.13.33
   4-Hydroxybenzoate + H+ + NADPH + O2 => H2O + NADP+ + 3,4-Dihydroxybenzoate  (cytosol)
   Genes: WP_006607285.1

2. Protocatechuate 3 4 dioxygenase, EC 1.13.11.3
   O2 + 3,4-Dihydroxybenzoate => 2 H+ + Cis,cis-Butadiene-1,2,4-tricarboxylate  (cytosol)

3. MUCCY kt, EC 5.5.1.2
   H+ + Cis,cis-Butadiene-1,2,4-tricarboxylate => 4-Carboxymuconolactone  (cytosol)

4. 4CMLCL kt, EC 4.1.1.44
   H+ + 4-Carboxymuconolactone => CO2 + 5-Oxo-4,5-dihydrofuran-2-acetate  (cytosol)

5. 3-oxoadipate enol-lactone hydrolase, EC 3.1.1.24
   H2O + 5-Oxo-4,5-dihydrofuran-2-acetate => H+ + 3-Oxoadipate  (cytosol)
   Genes: WP_006602197.1 or WP_006602210.1

6. 3-oxoadipate CoA-transferase, EC 2.8.3.6
   Succinyl-CoA + 3-Oxoadipate => 3-Oxoadipyl-CoA + Succinate  (cytosol)

Subsystem: Aromatic Compounds Degradation, B Ketoadipate pathway